Chlorophyll biosynthesis in Nocardioides soli

Class: Porphyrin-containing compound metabolism. Proteins placed by automatic annotation (unreviewed entries).

Member: 3,8-divinyl protochlorophyllide a 8-vinyl-reductase (NADPH) (EC 1.3.1.75). Genes: FHU40_000495 (A0A7W4VSR5)
  protochlorophyllide a + NADP(+) = 3,8-divinyl protochlorophyllide a + NADPH + H(+) [RHEA:48884]
